UDP-N-acetyl-alpha-D-glucosamine biosynthesis in Calidithermus roseus

Class: Nucleotide-sugar biosynthesis. Proteins placed by automatic annotation (unreviewed entries).

Sub-pathway: UDP-N-acetyl-alpha-D-glucosamine from N-acetyl-alpha-D-glucosamine 1-phosphate
Step 1 of 1: UDP-N-acetylglucosamine diphosphorylase (EC 2.7.7.23); glucosamine-1-phosphate N-acetyltransferase (EC 2.3.1.157). Genes: glmU (Mrose_00615, A0A399EYB6)
  N-acetyl-alpha-D-glucosamine 1-phosphate + UTP + H(+) = UDP-N-acetyl-alpha-D-glucosamine + diphosphate [RHEA:13509]
  alpha-D-glucosamine 1-phosphate + acetyl-CoA = N-acetyl-alpha-D-glucosamine 1-phosphate + CoA + H(+) [RHEA:13725]
